A KEGG organism pathway
Organism: Breoghania sp. L-A4 (Prokaryotes > Bacteria > Alphaproteobacteria > Breoghania)
Genes are placed on KEGG's reference pathway by orthology. The organism may not use every step.

Reactions:
  L-Selenocysteine => L-Alanine + Hydrogen selenide. L-Selenocysteine + Reduced acceptor <=> Hydrogen selenide + L-Alanine + Acceptor (R03599, EC 4.4.1.16). Catalysed by cysteine desulfurase / selenocysteine lyase: D1F64_11175.
  Selenate => Adenylyl selenate. ATP + Selenate <=> Diphosphate + Adenylyl selenate (R04929, EC 2.7.7.4). Catalysed by bifunctional enzyme CysN/CysC: cysN (D1F64_22395); sulfate adenylyltransferase subunit 2: cysD (D1F64_22390).
  L-Selenocysteine => L-Selenocystathionine. O-Phosphorylhomoserine + L-Selenocysteine <=> L-Selenocystathionine + Orthophosphate (R04944, EC 2.5.1.48). Catalysed by cystathionine gamma-synthase: D1F64_08645.
  L-Selenocystathionine => Selenohomocysteine. L-Selenocystathionine + H2O <=> Selenohomocysteine + Ammonia + Pyruvate (R04941, EC 4.4.1.13). Catalysed by cysteine-S-conjugate beta-lyase: metC (D1F64_13885).
  Selenohomocysteine => L-Selenomethionine. Selenohomocysteine + 5-Methyltetrahydropteroyltri-L-glutamate <=> L-Selenomethionine + Tetrahydropteroyltri-L-glutamate (R09365, EC 2.1.1.13, 2.1.1.14). Catalysed by 5-methyltetrahydrofolate--homocysteine methyltransferase: D1F64_16770; 5-methyltetrahydropteroyltriglutamate--homocysteine methyltransferase: D1F64_08705.
  L-Selenomethionine => Selenomethionyl-tRNA(Met). ATP + L-Selenomethionine + tRNA(Met) <=> AMP + Diphosphate + Selenomethionyl-tRNA(Met) (R04773, EC 6.1.1.10). Catalysed by methionyl-tRNA synthetase: D1F64_12120.
  L-Selenocysteine => L-Selenocystathionine. O-Succinyl-L-homoserine + L-Selenocysteine <=> L-Selenocystathionine + Succinate (R04946, EC 2.5.1.48). Catalysed by cystathionine gamma-synthase: D1F64_08645.
  Selenite => Hydrogen selenide. Hydrogen selenide + 3 NADP+ + 3 H2O <=> Selenite + 3 NADPH + 5 H+ (R03596, EC 1.8.1.9). Catalysed by thioredoxin reductase (NADPH): trxB (D1F64_21140).
  Methylselenic acid => Methaneselenol. 2 NADPH + 2 H+ + Methylselenic acid <=> 2 NADP+ + 2 H2O + Methaneselenol (R09372, EC 1.8.1.9). Catalysed by thioredoxin reductase (NADPH): trxB.

Name of this pathway: Selenocompound metabolism - Breoghania sp. L-A4
KEGG pathway brn00450
Class: Metabolism > Metabolism of other amino acids
